L-arginine biosynthesis in Vagococcus zengguangii

Class: Amino-acid biosynthesis. Proteins placed by automatic annotation (unreviewed entries).

Sub-pathway: carbamoyl phosphate from bicarbonate
Step 1 of 1: carbamoyl-phosphate synthase (glutamine-hydrolyzing) (EC 6.3.5.5). Genes: carA (FA707_05330, A0A4D7CVY5)
  hydrogencarbonate + L-glutamine + 2 ATP + H2O = carbamoyl phosphate + L-glutamate + 2 ADP + phosphate + 2 H(+) [RHEA:18633]
  L-glutamine + H2O = L-glutamate + NH4(+) [RHEA:15889]
Step 1 of 1: carbamoyl-phosphate synthase (glutamine-hydrolyzing) (EC 6.3.5.5); carbamoyl-phosphate synthase (ammonia) (EC 6.3.4.16). Genes: carB (FA707_05335, A0A4D7CTY7)
  hydrogencarbonate + L-glutamine + 2 ATP + H2O = carbamoyl phosphate + L-glutamate + 2 ADP + phosphate + 2 H(+) [RHEA:18633]
  hydrogencarbonate + NH4(+) + 2 ATP = carbamoyl phosphate + 2 ADP + phosphate + 2 H(+) [RHEA:18029]

Sub-pathway: L-arginine from L-ornithine and carbamoyl phosphate
Step 2 of 3: argininosuccinate synthase (EC 6.3.4.5). Genes: argG (FA707_00715, A0A4D7CNA0)
  L-citrulline + L-aspartate + ATP = 2-(N(omega)-L-arginino)succinate + AMP + diphosphate + H(+) [RHEA:10932]
Step 3 of 3: argininosuccinate lyase (EC 4.3.2.1). Genes: argH (FA707_00710, A0A4D7CNA4)
  2-(N(omega)-L-arginino)succinate = fumarate + L-arginine [RHEA:24020]

Not placed at a step:
Other members. Genes: argR (FA707_07785, A0A4D7CUV5)
